Selenocompound metabolism - Mycobacterium kokjensenii
KEGG pathway mkk00450
Organism: Mycobacterium kokjensenii (Prokaryotes > Bacteria > Actinomycetota > Mycolicibacter)
The steps and any description are KEGG's general ones. This genome's genes are matched to them by orthology.
Only part of this genome's gene assignments is listed here.
Class: Metabolism > Metabolism of other amino acids

[Reactions]
* Selenate => Adenylyl selenate. ATP + Selenate <=> Diphosphate + Adenylyl selenate (R04929, EC 2.7.7.4). Catalysed by bifunctional enzyme CysN/CysC: cysC (MU0083_001145); sulfate adenylyltransferase subunit 2: cysD (MU0083_001144).
* Selenohomocysteine => L-Selenomethionine. Selenohomocysteine + 5-Methyltetrahydropteroyltri-L-glutamate <=> L-Selenomethionine + Tetrahydropteroyltri-L-glutamate (R09365, EC 2.1.1.13, 2.1.1.14). Catalysed by 5-methyltetrahydrofolate--homocysteine methyltransferase: metH (MU0083_001653); 5-methyltetrahydropteroyltriglutamate--homocysteine methyltransferase: metE (MU0083_001028).
* L-Selenomethionine => Selenomethionyl-tRNA(Met). ATP + L-Selenomethionine + tRNA(Met) <=> AMP + Diphosphate + Selenomethionyl-tRNA(Met) (R04773, EC 6.1.1.10). Catalysed by methionyl-tRNA synthetase: metG (MU0083_000902).
* Selenite => Hydrogen selenide. Hydrogen selenide + 3 NADP+ + 3 H2O <=> Selenite + 3 NADPH + 5 H+ (R03596, EC 1.8.1.9). Catalysed by thioredoxin reductase (NADPH): trxA (MU0083_002092), trxB (MU0083_003976).
* Methylselenic acid => Methaneselenol. 2 NADPH + 2 H+ + Methylselenic acid <=> 2 NADP+ + 2 H2O + Methaneselenol (R09372, EC 1.8.1.9). Catalysed by thioredoxin reductase (NADPH): trxA, trxB.
